Ubiquinone biosynthesis in Kordia SMS9

Genome GCF_003352465.1 (Bacteroidota); 4 of 9 orthologous groups present.

- UbiA, 4-hydroxybenzoate polyprenyltransferase (COG0382; EC 2.5.1.39): KORDIASMS9_RS02850 (WP_114901386.1, 304 aa), KORDIASMS9_RS13995 (WP_240321053.1, 119 aa), KORDIASMS9_RS14000 (WP_114903437.1, 187 aa), KORDIASMS9_RS21270 (WP_114904793.1, 283 aa)
- UbiH, 2-polyprenyl-6-methoxyphenol hydroxylase (COG0654; EC 1.14.13.240): KORDIASMS9_RS10690 (WP_114902834.1, 467 aa)
- AarF, Probable protein kinase of UbiI (COG0661): KORDIASMS9_RS13880 (WP_114903413.1, 436 aa)
- UbiG, 2-polyprenyl-6-hydroxyphenol methylase (COG2227; EC 2.1.1.222): KORDIASMS9_RS00755 (WP_114901014.1, 175 aa), KORDIASMS9_RS05510 (WP_114901880.1, 280 aa), KORDIASMS9_RS07095 (WP_114902178.1, 199 aa), KORDIASMS9_RS10815 (WP_114902859.1, 268 aa), KORDIASMS9_RS14385 (WP_114903509.1, 4361 aa), KORDIASMS9_RS17435 (WP_114904071.1, 226 aa), KORDIASMS9_RS17570 (WP_114904098.1, 271 aa), KORDIASMS9_RS19845 (WP_114905304.1, 256 aa), KORDIASMS9_RS22295 (WP_240321102.1, 257 aa)
Not found in this genome: UbiC (COG3161), UbiD (COG0043), UbiX (COG0163), COQ7 (COG2941), COQ4 (COG5031)
